Hexose metabolism in Chitinophaga skermanii

Class: Carbohydrate metabolism. Proteins placed by automatic annotation (unreviewed entries).

Member: aldose 1-epimerase (EC 5.1.3.3). Genes: LX64_00020 (A0A327R2Y0)
  alpha-D-glucose = beta-D-glucose [RHEA:10264]
